# RNA processing > pre-mRNA splicing > U1/U2/U4/U5-associated Sm accessory ribonucleoprotein complex > component Sm-D1

Organism: Hordeum vulgare
Source: MapMan bin assignment (PLAZA 5.0)

Genes assigned to this bin (2):
- Horvu_MOREX_2H01G490700
- Horvu_MOREX_6H01G304800

Identifier: 16.2.2.2
Parent bin: RNA processing > pre-mRNA splicing > U1/U2/U4/U5-associated Sm accessory ribonucleoprotein complex
